D-alanine biosynthesis in Flammeovirga pacifica

Class: Amino-acid biosynthesis. Proteins placed by automatic annotation (unreviewed entries).

Sub-pathway: D-alanine from L-alanine
Step 1 of 1: alanine racemase (EC 5.1.1.1). Genes: NH26_07685 (A0A1S1YZ17)
  L-alanine = D-alanine [RHEA:20249]
